MapMan bin: Cytoskeleton organisation > microfilament network > actin polymerisation
Species: Lupinus albus
Database: MapMan bin assignment (PLAZA 5.0)
Identifier: 20.2.2
Parent bin: Cytoskeleton organisation > microfilament network
Child terms with annotated genes: Cytoskeleton organisation > microfilament network > actin polymerisation > Arp2/3 actin polymerization initiation complex (18); Cytoskeleton organisation > microfilament network > actin polymerisation > SCAR/WAVE ARP2/3-activating complex (15); Cytoskeleton organisation > microfilament network > actin polymerisation > profilin actin nucleation protein (13); Cytoskeleton organisation > microfilament network > actin polymerisation > fimbrin actin-crosslinking factor (5); Cytoskeleton organisation > microfilament network > actin polymerisation > villin actin-crosslinking factor (10); Cytoskeleton organisation > microfilament network > actin polymerisation > formin actin filament elongation factor activities (29); Cytoskeleton organisation > microfilament network > actin polymerisation > actin capping protein heterodimer (3); Cytoskeleton organisation > microfilament network > actin polymerisation > actin-depolymerizing factor (ADF) (21)

Cytoskeleton organisation > microfilament network > actin polymerisation > Arp2/3 actin polymerization initiation complex (18):
Lalb_Chr07g0185541, Lalb_Chr07g0186741, Lalb_Chr07g0195501, Lalb_Chr08g0245281, Lalb_Chr12g0198311, Lalb_Chr12g0204111, Lalb_Chr12g0205521, Lalb_Chr13g0295811, Lalb_Chr13g0301391, Lalb_Chr13g0304521, Lalb_Chr13g0304531, Lalb_Chr13g0304551, Lalb_Chr13g0304581, Lalb_Chr13g0304591, Lalb_Chr16g0391871, Lalb_Chr20g0114161, Lalb_Chr23g0267581, Lalb_Chr24g0401271

Cytoskeleton organisation > microfilament network > actin polymerisation > SCAR/WAVE ARP2/3-activating complex (15):
- Lalb_Chr11g0066971
- Lalb_Chr07g0186451
- Lalb_Chr12g0207451
- Lalb_Chr05g0229341
- Lalb_Chr16g0385181
- Lalb_Chr08g0240151
- Lalb_Chr10g0096551
- Lalb_Chr05g0222971
- Lalb_Chr05g0216201
- Lalb_Chr18g0044201
- Lalb_Chr09g0325791
- Lalb_Chr12g0205161
- Lalb_Chr07g0190841
- Lalb_Chr22g0352711
- Lalb_Chr17g0338921

Cytoskeleton organisation > microfilament network > actin polymerisation > profilin actin nucleation protein (13):
- Lalb_Chr05g0223331
- Lalb_Chr05g0223341
- Lalb_Chr05g0223361
- Lalb_Chr09g0331601
- Lalb_Chr09g0331611
- Lalb_Chr09g0331621
- Lalb_Chr14g0371971
- Lalb_Chr14g0371981
- Lalb_Chr14g0371991
- Lalb_Chr16g0388211
- Lalb_Chr16g0388261
- Lalb_Chr24g0396191
- Lalb_Chr24g0397221

Cytoskeleton organisation > microfilament network > actin polymerisation > fimbrin actin-crosslinking factor (5):
- Lalb_Chr04g0247151
- Lalb_Chr17g0348731
- Lalb_Chr19g0126131
- Lalb_Chr17g0349261
- Lalb_Chr10g0107211

Cytoskeleton organisation > microfilament network > actin polymerisation > villin actin-crosslinking factor (10):
Lalb_Chr01g0017321 Lalb_Chr07g0180581 Lalb_Chr13g0300091 Lalb_Chr15g0082841 Lalb_Chr15g0084061 Lalb_Chr15g0084071 Lalb_Chr18g0052501 Lalb_Chr20g0110521 Lalb_Chr20g0116371 Lalb_Chr25g0287131

Cytoskeleton organisation > microfilament network > actin polymerisation > formin actin filament elongation factor activities (29):
- Lalb_Chr08g0235421
- Lalb_Chr13g0300901
- Lalb_Chr05g0215371
- Lalb_Chr09g0323551
- Lalb_Chr22g0357131
- Lalb_Chr05g0230081
- Lalb_Chr05g0213661
- Lalb_Chr01g0006221
- Lalb_Chr05g0225921
- Lalb_Chr03g0028971
- Lalb_Chr11g0072711
- Lalb_Chr17g0342321
- Lalb_Chr02g0148171
- Lalb_Chr16g0384331
- Lalb_Chr24g0402011
- Lalb_Chr10g0100251
- Lalb_Chr01g0005491
- Lalb_Chr11g0072701
- Lalb_Chr12g0196991
- Lalb_Chr16g0389221
- Lalb_Chr24g0393551
- Lalb_Chr16g0382551
- Lalb_Chr04g0254551
- Lalb_Chr06g0167691
- Lalb_Chr16g0380671
- Lalb_Chr24g0400321
- Lalb_Chr14g0361781
- Lalb_Chr09g0325211
- Lalb_Chr13g0303061

Cytoskeleton organisation > microfilament network > actin polymerisation > actin capping protein heterodimer (3):
Lalb_Chr21g0305631 Lalb_Chr06g0161811 Lalb_Chr15g0077351

Cytoskeleton organisation > microfilament network > actin polymerisation > actin-depolymerizing factor (ADF) (21):
- Lalb_Chr06g0170391
- Lalb_Chr21g0313841
- Lalb_Chr02g0152401
- Lalb_Chr21g0314311
- Lalb_Chr05g0224861
- Lalb_Chr15g0088561
- Lalb_Chr02g0153061
- Lalb_Chr03g0034591
- Lalb_Chr21g0312021
- Lalb_Chr18g0057681
- Lalb_Chr16g0389891
- Lalb_Chr19g0139181
- Lalb_Chr05g0211851
- Lalb_Chr16g0389901
- Lalb_Chr01g0009391
- Lalb_Chr09g0321061
- Lalb_Chr20g0119851
- Lalb_Chr12g0204711
- Lalb_Chr09g0333331
- Lalb_Chr19g0130811
- Lalb_Chr01g0001801
